beta-Alanine metabolism in unclassified Selenomonadaceae (metagenomic species pangenome msp_1613)
Subsystem of Gut microbiome atlas model msp_1613, a genome-scale metabolic model of unclassified Selenomonadaceae (metagenomic species pangenome msp_1613). It holds 3 reactions.
The model file names no subsystems; reactions are grouped by the subsystem or pathway that their identifiers have in BiGG, VMH, KEGG or MetaCyc, so a group may be only a fragment of its pathway.

1. L-Aspartate 1-carboxy-lyase (rxn00346), EC 4.1.1.11, 4.1.1.15
   L-Aspartate + H+ → CO2 + beta-Alanine  (cytosol)

2. 3-Aminopropanoate:2-oxoglutarate aminotransferase (rxn00657), EC 2.6.1.19, 2.6.1.55
   2-Oxoglutarate + beta-Alanine ⇌ L-Glutamate + 3-Oxopropanoate  (cytosol)

3. (R)-Pantoate:beta-alanine ligase (AMP-forming) (rxn01791), EC 6.3.2.1
   ATP + beta-Alanine + Pantoate → PPi + AMP + PAN  (cytosol)